# Betalain biosynthesis - Phoxinus phoxinus (Eurasian minnow)
KEGG pathway pphx00965
Organism: Phoxinus phoxinus (Eurasian minnow)
The steps and any description are KEGG's general ones. This genome's genes are matched to them by orthology.
Only part of this genome's gene assignments is listed here.
Class: Metabolism > Biosynthesis of other secondary metabolites

Betalains are water-soluble nitrogen-containing pigments that are present in plants belonging to the order Caryophyllales (such as cactus and amaranth families) and in higher fungi. They contain betalamic acid as the chromophore and are classified into two types: betacyanins and betaxanthins. Betacyanins contain a cyclo-DOPA residue and exhibit red/violet coloration, while betaxanthins contain different amino acids or amino side chains and exhibit a yellow/orange coloration. The condensation of betalamic acid with amino acids (including cyclo-DOPA or amines) in plants is a spontaneous reaction, not an enzyme-catalyzed reaction.

Reactions
  Dopamine => 3-Methoxytyramine. S-Adenosyl-L-methionine + Dopamine <=> S-Adenosyl-L-homocysteine + 3-Methoxytyramine (R04301, EC 2.1.1.6). Catalysed by catechol O-methyltransferase: comtb (306990138), tomt (306997703), comta (307011604).
